UDP-alpha-D-glucuronate biosynthesis in Sandaracinus amylolyticus

Class: Nucleotide-sugar biosynthesis. Proteins placed by automatic annotation (unreviewed entries).

Sub-pathway: UDP-alpha-D-glucuronate from UDP-alpha-D-glucose
Step 1 of 1: UDP-glucose 6-dehydrogenase (EC 1.1.1.22). Genes: DB32_004133 (A0A0F6SFI1)
  UDP-alpha-D-glucose + 2 NAD(+) + H2O = UDP-alpha-D-glucuronate + 2 NADH + 3 H(+) [RHEA:23596]
